CTP biosynthesis via de novo pathway in Nonomuraea wenchangensis

Class: Pyrimidine metabolism. Proteins placed by automatic annotation (unreviewed entries).

Sub-pathway: UDP from UMP (UMPK route)
Step 1 of 1: UMP kinase (EC 2.7.4.22). Genes: pyrH (SAMN05421811_12473, A0A1I0LRU1)
  UMP + ATP = UDP + ADP [RHEA:24400]

Sub-pathway: CTP from UDP
Step 2 of 2: CTP synthase (glutamine hydrolyzing) (EC 6.3.4.2). Genes: SAMN05421811_108177 (A0A1I0KJK4)
  UTP + L-glutamine + ATP + H2O = CTP + L-glutamate + ADP + phosphate + 2 H(+) [RHEA:26426]
Step 2 of 2: CTP synthase (glutamine hydrolyzing) (EC 6.3.4.2). Genes: pyrG (SAMN05421811_101281, A0A1H9Z587)
  UTP + L-glutamine + ATP + H2O = CTP + L-glutamate + ADP + phosphate + 2 H(+) [RHEA:26426]
  UTP + NH4(+) + ATP = CTP + ADP + phosphate + 2 H(+) [RHEA:16597]
  L-glutamine + H2O = L-glutamate + NH4(+) [RHEA:15889]
